Organism: Brassica napus
Source: MapMan bin assignment (PLAZA 5.0)

EIF1 assembly factor activity (33):
A01p18270, A03p14370, A03p44360, A03p57100, A03p60490, A04p09870, A04p16550, A05p11000, A05p11190, A05p11210, A05p17680, A06p03400, A06p32650, A07p06690, A08p01030, A08p20520, A10p05500, A10p12270, BNapus_Darmor_BZH_scaffold_97p00330, C01p23270, C02p09550, C03p16750, C03p54950, C03p54970, C03p92210,
C04p14540, C04p43350, C06p10040, C06p15780, C07p10160, C07p54960, C08p10200, C09p46380

EIF2 Met-tRNA binding factor activity (60):
C09p55190, A09p51690, C09p56810, C06p11300, A10p02590, BNapus_Darmor_BZH_scaffold_38p01270, A04p11530, C06p30770, C09p32330, A09p68000, A02p13100, BNapus_Darmor_BZH_scaffold_38p02380, A10p20220, A07p27810, A05p40900, A05p10730, C04p45270, C08p52440, A08p04270, C06p46700, C06p09640, A07p43110, C03p75680, A05p16340, C04p13820,
C08p04540, C05p60000, A02p05570, A06p00710, C05p02390, C07p52210, A09p25330, C04p07080, C08p00920, A03p22700, C03p26910, A08p37080, A09p14590, A02p23930, C06p18300, C03p00180, C08p34420, A03p00040, A05p06140, C06p17610, C06p51760, BNapus_Darmor_BZH_scaffold_109p00130, C02p37720, C05p21670, C09p17670,
C02p10510, C02p29850, A04p29890, C04p67960, A10p19120, A09p31600, C02p21240, A02p17960, A06p39960, A07p38520

EIF3 binding (69):
C08p33860, A03p54220, A03p07220, C03p35460, C09p75580, A02p13440, A09p64720, C04p35090, A04p03210, C08p32690, A02p12710, C07p42150, C04p36400, A02p35490, C07p36500, A05p37990, C07p52590, C09p35000, A04p10590, A05p06430, C09p26790, C01p05390, C06p39360, A06p41160, C04p07500,
A09p49130, BNapus_Darmor_BZH_scaffold_113p00190, A04p15210, A05p45080, A06p47300, C03p39970, C08p48480, C02p59370, C08p39040, C05p56750, C03p44880, A06p36360, A06p07620, A09p51040, A03p29350, C05p09210, C09p70790, A04p19190, C08p31440, C08p13990, C07p59570, C02p54210, C02p21740, A09p50210, A02p26260,
A10p30350, C03p08220, A07p33090, A09p27650, C07p27040, A03p61920, C04p44240, A09p56110, C03p86770, A09p21050, C04p54590, A08p17720, A03p32840, C04p49430, A08p33760, A03p22410, C02p41770, C03p26570, A03p37040

MapMan bin: Protein biosynthesis > translation initiation > Pre-Initiation Complex (PIC) module
Identifier: 17.4.1
Parent bin: Protein biosynthesis > translation initiation
Child terms with annotated genes: Protein biosynthesis > translation initiation > Pre-Initiation Complex (PIC) module > eIF1 PIC assembly factor activity (33); Protein biosynthesis > translation initiation > Pre-Initiation Complex (PIC) module > eIF2 Met-tRNA binding factor activity (60); Protein biosynthesis > translation initiation > Pre-Initiation Complex (PIC) module > eIF3 mRNA-to-PIC binding complex (69)
